Organism: Arabidopsis thaliana
Source: MapMan bin assignment (PLAZA 5.0)

Genes assigned to this bin (2):
- AT3G60210 (GroES-like family protein)
- CHL-CPN10 (chloroplast chaperonin 10)

MapMan bin: Photosynthesis > calvin cycle > ribulose-1,5-bisphosphat carboxylase/oxygenase (RuBisCo) activity > RuBisCo assembly > auxiliary co-chaperone (CPN10)
Identifier: 1.2.1.2.3
Parent bin: Photosynthesis > calvin cycle > ribulose-1,5-bisphosphat carboxylase/oxygenase (RuBisCo) activity > RuBisCo assembly
